Pathway: Base excision repair - Terribacillus sp. DMT04
KEGG pathway taid03410
Organism: Terribacillus sp. DMT04 (Prokaryotes > Bacteria > Bacilli > Terribacillus)
The steps and any description are KEGG's general ones. This genome's genes are matched to them by orthology.
Class: Genetic Information Processing > Replication and repair

Genes:
nth (KS242_09350): endonuclease III [K10773; EC 3.2.2.-, 4.2.99.18]
KS242_00070: uracil-DNA glycosylase [K03648; EC 3.2.2.27]
mutY (KS242_04735): A/G-specific adenine glycosylase [K03575; EC 3.2.2.31]
KS242_02205: DNA-3-methyladenine glycosylase [K03652; EC 3.2.2.21]
mutM (KS242_11695): DNA-formamidopyrimidine glycosylase [K10563; EC 3.2.2.23, 4.2.99.18]
KS242_04485: DNA-3-methyladenine glycosylase [K01247; EC 3.2.2.21]
KS242_05520: mismatch-specific DNA-glycosylase [K03649; EC 3.2.2.28]
KS242_04395: uracil-DNA glycosylase [K21929; EC 3.2.2.27]
xth (KS242_08965): exodeoxyribonuclease III [K01142; EC 3.1.11.2]
KS242_10430: deoxyribonuclease IV [K01151; EC 3.1.21.2]
polA (KS242_11700): DNA polymerase I [K02335; EC 2.7.7.7]
recJ (KS242_10880): single-stranded-DNA-specific exonuclease RecJ [K07462; EC 3.1.-.-]
ligA (KS242_04030): NAD-dependent DNA ligase LigA [K01972; EC 6.5.1.2]
